EMBL GEMs Agrobacterium vitis S4: Nitrogen metabolism
Organism: Agrobacterium vitis S4
6 reactions and 7 genes.
The model file names no subsystems; reactions are grouped by the subsystem or pathway that their identifiers have in BiGG, VMH, KEGG or MetaCyc, so a group may be only a fragment of its pathway.

reaction | equation | compartment | EC | gene rule | PMID
ALLTN: Allantoinase | Allantoin + H2O -> Allantoate + H+ | cytosol | 3.5.2.5 | WP_015916823.1 or WP_015918592.1 | -
GLYCL_2: GLYCL 2 | CO2 + 5,10-Methylenetetrahydrofolate + Nicotinamide adenine dinucleotide - reduced + Ammonium -> Glycine + Nicotinamide adenine dinucleotide + 5,6,7,8-Tetrahydrofolate | cytosol | 2.1.2.10 | WP_015916033.1 | -
H2CO3D: Carboxylic acid dissociation | CO2 + H2O <-> Carbonic acid | cytosol | - | WP_015915801.1 or WP_015915802.1 | -
NAR_syn: Ferredoxin-nitrate reductase | 2 H+ + Nitrate + 2 Reduced ferredoxin -> H2O + Nitrite + 2 Oxidized ferredoxin | cytosol | 1.7.7.2 | WP_012654174.1 | -
NTRIR4pp: Nitrite Reductase (Menaquinole-8, periplasm) | 3 Menaquinol 8 [cytosol] + 2 H+ [periplasm] + Nitrite [periplasm] -> 3 Menaquinone 8 [cytosol] + 2 H2O [periplasm] + Ammonium [periplasm] | several | - | - | -
UGLYCH: Ureidoglycolate hydrolase | 2 H+ + H2O + (-)-Ureidoglycolate -> CO2 + Glyoxylate + 2 Ammonium | cytosol | 3.5.3.19 | WP_015916813.1 | -